Pathway: Integrated stress response (ISR) signaling pathway - Chryseobacterium suipulveris
KEGG pathway csup04156
Organism: Chryseobacterium suipulveris (Prokaryotes > Bacteria > Bacteroidota > Chryseobacterium)
Genes are placed on KEGG's reference pathway by orthology. The organism may not use every step.
Only part of this genome's gene assignments is listed here.
Class: Cellular Processes > Cell growth and death

Genes
- dnaK (MTP09_02680): molecular chaperone DnaK [K04043]
- groL (MTP09_12735): chaperonin GroEL [K04077; EC 5.6.1.7]
